# beta-Alanine metabolism - Desulfuromonas sp. DDH964
KEGG pathway deu00410
Organism: Desulfuromonas sp. DDH964 (Prokaryotes > Bacteria > Thermodesulfobacteriota > Desulfuromonas)
Derived from the reference map by orthology, which does not show that the pathway is active here.
Class: Metabolism > Metabolism of other amino acids

Reactions:
  Propanoyl-CoA <=> Propenoyl-CoA. Electron-transferring flavoprotein + Propanoyl-CoA <=> Reduced electron-transferring flavoprotein + Propenoyl-CoA (R04432, EC 1.3.8.1). Catalysed by butyryl-CoA dehydrogenase: acdA_1 (DBW_0048).
  Propenoyl-CoA <=> 3-Hydroxypropionyl-CoA. 3-Hydroxypropionyl-CoA <=> Propenoyl-CoA + H2O (R03045, EC 4.2.1.17). Catalysed by 3-hydroxyacyl-CoA dehydrogenase / enoyl-CoA hydratase / 3-hydroxybutyryl-CoA epimerase: DBW_2391.
  beta-Alanine => Pantothenate. ATP + (R)-Pantoate + beta-Alanine <=> AMP + Diphosphate + Pantothenate (R02473, EC 6.3.2.1). Catalysed by pantoate--beta-alanine ligase: DBW_2048.
  L-Aspartate => beta-Alanine. L-Aspartate <=> beta-Alanine + CO2 (R00489, EC 4.1.1.15). Catalysed by glutamate decarboxylase: DBW_2047.
